Upstream protein: NCKIPSD
Organism: Homo sapiens
Modification: phosphorylation
Evidence: text mining, prediction, high-throughput screens or automatic expansion of pathway diagrams; not curated as such by hand; the effect may be indirect
Protein name: NCK-interacting protein with SH3 domain

Proteins and sites reported downstream:
- NCKIPSD: Thr242 [REACH; PMID 31358736]